AGORA2 Bacteroides uniformis ERR2230143: Glycerophospholipid metabolism
Organism: Bacteroides uniformis ERR2230143
125 reactions and 19 genes.

1. 1-tetradecanoyl-sn-glycerol 3-phosphate O-acyltransferase (n-C12:0) (AGPAT120), EC 2.3.1.51
   1-acyl-sn-glycerol 3-phosphate(2-) + Dodecanoyl-ACP (n-C12:0ACP) → acyl carrier protein + 1,2-didodecanoyl-sn-glycerol 3-phosphate  (cytosol)
   Genes: ERR2230143.contigs.RAST.CDS.2498

2. 2-methylbutanoyl-CoA[acyl-carrier-protein] transferase (2MBCOATA), EC 2.3.1.180
   2-methylbutanoyl-CoA(4-) + acyl carrier protein ⇌ 2-methylbutanoyl-ACP,2-methylbutyryl-ACP + CoA  (cytosol)
   Genes: ERR2230143.contigs.RAST.CDS.2800

3. 14-methyl-hexa-decanoyl-ACP[acyl-carrier-protein] transferase (AIHPDCOATA), EC 2.3.1.180
   14-methyl-hexa-decanoyl-ACP + CoA ⇌ acyl carrier protein + fa12coa,Anteiso-C17:0 CoA Anteisoheptadecanoyl-CoA  (cytosol)
   Genes: ERR2230143.contigs.RAST.CDS.2800

4. 12-methyl-tetra-decanoyl-ACP[acyl-carrier-protein] transferase (AIPDCOATA), EC 2.3.1.180
   12-methyl-tetra-decanoyl-ACP + CoA ⇌ acyl carrier protein + fa4coa,Anteiso-C15:0 CoA Anteisopentadecanoyl-CoA  (cytosol)
   Genes: ERR2230143.contigs.RAST.CDS.2800

5. 2-methylpropionyl-CoA[acyl-carrier-protein] transferase (IBCOATA), EC 2.3.1.180
   acyl carrier protein + isobutyryl-CoA(4-) ⇌ 2-methylpropionyl-ACP,isobutyryl-ACP + CoA  (cytosol)
   Genes: ERR2230143.contigs.RAST.CDS.2800

6. 14-methyl-pentadecanoyl-ACP[acyl-carrier-protein] transferase (IHDCOATA), EC 2.3.1.180
   14-methyl-pentadecanoyl-ACP + CoA ⇌ acyl carrier protein + fa6coa,Iso-C16:0 CoA Isohexadecanoyl-CoA  (cytosol)
   Genes: ERR2230143.contigs.RAST.CDS.2800

7. 15-methyl-hexa-decanoyl-ACP[acyl-carrier-protein] transferase (IHPDCOATA), EC 2.3.1.180
   15-methyl-hexa-decanoyl-ACP + CoA ⇌ acyl carrier protein + fa11coa, Iso-C17:0 CoA Isoheptadecanoyl-CoA  (cytosol)
   Genes: ERR2230143.contigs.RAST.CDS.2800

8. 13-methyl-tetra-decanoyl-ACP[acyl-carrier-protein] transferase (IPDCOATA), EC 2.3.1.180
   13-methyl-tetra-decanoyl-ACP + CoA ⇌ acyl carrier protein + fa3coa,Iso-C15:0 CoA Isopentadecanoyl-CoA  (cytosol)
   Genes: ERR2230143.contigs.RAST.CDS.2800

9. 12-methyl-tridecanoyl-ACP[acyl-carrier-protein] transferase (ITDCOATA), EC 2.3.1.180
   12-methyl-tridecanoyl-ACP + CoA ⇌ acyl carrier protein + fa1coa,Iso-C14:0 CoA Isotetradecanoyl-CoA  (cytosol)
   Genes: ERR2230143.contigs.RAST.CDS.2800

10. 3-methylbutanoyl-CoA[acyl-carrier-protein] transferase (IVCOATA), EC 2.3.1.180
   acyl carrier protein + Isovaleryl-CoA ⇌ 3-methylbutanoyl-ACP,isovaleryl-ACP + CoA  (cytosol)
   Genes: ERR2230143.contigs.RAST.CDS.2800

11. hexadecanoyl-ACP[acyl-carrier-protein] transferase (PMTCOATA), EC 2.3.1.180
   CoA + Palmitoyl-ACP (n-C16:0ACP) ⇌ acyl carrier protein + Palmitoyl-CoA (n-C16:0CoA)  (cytosol)
   Genes: ERR2230143.contigs.RAST.CDS.2800

12. stearyl-ACP[acyl-carrier-protein] transferase (STCOATA), EC 2.3.1.180
   CoA + Octadecanoyl-ACP (n-C18:0ACP) ⇌ acyl carrier protein + Stearoyl-CoA (n-C18:0CoA)  (cytosol)
   Genes: ERR2230143.contigs.RAST.CDS.2800

13. tetradecanoyl-ACP[acyl-carrier-protein] transferase (TDCOATA), EC 2.3.1.180
   CoA + Myristoyl-ACP (n-C14:0ACP) ⇌ acyl carrier protein + Tetradecanoyl-CoA (n-C14:0CoA)  (cytosol)
   Genes: ERR2230143.contigs.RAST.CDS.2800

14. myristoyl-1-acylglycerol-3-phosphate O-acyltransferase (ACOAAGPAT140), EC 2.3.1.51
   1-tetradecanoyl-sn-glycerol 3-phosphate + Tetradecanoyl-CoA (n-C14:0CoA) → CoA + 1,2-ditetradecanoyl-sn-glycerol 3-phosphate  (cytosol)
   Genes: ERR2230143.contigs.RAST.CDS.2498

15. CDP-diacylglycerol synthetase (n-C14:0) (DASYN140), EC 2.7.7.41
   CTP + H+ + 1,2-ditetradecanoyl-sn-glycerol 3-phosphate → CDP-1,2-ditetradecanoylglycerol + Diphosphate  (cytosol)
   Genes: ERR2230143.contigs.RAST.CDS.361

16. Phosphatidylglycerol synthase (n-C14:0) (PGSA140), EC 2.7.8.5
   CDP-1,2-ditetradecanoylglycerol + Glycerol 3-phosphate → CMP + H+ + Phosphatidylglycerophosphate (ditetradecanoyl, n-C14:0)  (cytosol)
   Genes: ERR2230143.contigs.RAST.CDS.2524

17. phosphatidylglycerol phosphate phosphatase (n-C14:0) (PGPP140), EC 3.1.3.27
   H2O + Phosphatidylglycerophosphate (ditetradecanoyl, n-C14:0) → Phosphatidylglycerol (ditetradecanoyl, n-C14:0) + phosphate  (cytosol)
   Genes: ERR2230143.contigs.RAST.CDS.2526

18. myristoyl-cardiolipin synthase (CLPNS140), EC 2.7.8.-
   2 Phosphatidylglycerol (ditetradecanoyl, n-C14:0) ⇌ cardiolipin (tetratetradecanoyl, n-C14:0) + Glycerol  (cytosol)
   Genes: ERR2230143.contigs.RAST.CDS.3468 or ERR2230143.contigs.RAST.CDS.382

19. palmitoyl-cardiolipin synthase (CLPNS160), EC 2.7.8.-
   2 Phosphatidylglycerol (dihexadecanoyl, n-C16:0) ⇌ cardiolipin (tetrahexadecanoyl, n-C16:0) + Glycerol  (cytosol)
   Genes: ERR2230143.contigs.RAST.CDS.382 or ERR2230143.contigs.RAST.CDS.3468

20. stearoyl-cardiolipin synthase (CLPNS180), EC 2.7.8.-
   2 Phosphatidylglycerol (dioctadecanoyl, n-C18:0) ⇌ cardiolipin (tetraoctadecanoyl, n-C18:0) + Glycerol  (cytosol)
   Genes: ERR2230143.contigs.RAST.CDS.3468 or ERR2230143.contigs.RAST.CDS.382

21. anteisopentadecanoyl-cardiolipin synthase (CLPNSAI15), EC 2.7.8.-
   2 Phosphatidylglycerol (12-methyl-tetradecanoyl, anteiso-C15) ⇌ cardiolipin (12-methyl-tetradecanoyl, anteiso-C15) + Glycerol  (cytosol)
   Genes: ERR2230143.contigs.RAST.CDS.382 or ERR2230143.contigs.RAST.CDS.3468

22. anteisoheptadecanoyl-cardiolipin synthase (CLPNSAI17), EC 2.7.8.-
   2 Phosphatidylglycerol (14-methyl-hexadecanoyl, anteiso-C17) ⇌ cardiolipin (14-methyl-hexadecanoyl, anteiso-C17) + Glycerol  (cytosol)
   Genes: ERR2230143.contigs.RAST.CDS.3468 or ERR2230143.contigs.RAST.CDS.382

23. isotetradecanoyl-cardiolipin synthase (CLPNSI14), EC 2.7.8.-
   2 Phosphatidylglycerol (12-methyltridecanoyl, iso-C14) ⇌ cardiolipin (12-methyl-tridecanoyl, iso-C14) + Glycerol  (cytosol)
   Genes: ERR2230143.contigs.RAST.CDS.382 or ERR2230143.contigs.RAST.CDS.3468

24. isopentadecanoyl-cardiolipin synthase (CLPNSI15), EC 2.7.8.-
   2 Phosphatidylglycerol (13-methyltetradecanoyl, iso-C15) ⇌ cardiolipin (13-methyl-tetradecanoyl, iso-C15) + Glycerol  (cytosol)
   Genes: ERR2230143.contigs.RAST.CDS.382 or ERR2230143.contigs.RAST.CDS.3468

25. isohexadecanoyl-cardiolipin synthase (CLPNSI16), EC 2.7.8.-
   2 Phosphatidylglycerol (14-methylpentadecanoyl, iso-C16) ⇌ cardiolipin (14-methyl-pentadecanoyl, iso-C16) + Glycerol  (cytosol)
   Genes: ERR2230143.contigs.RAST.CDS.382 or ERR2230143.contigs.RAST.CDS.3468

26. isoheptadecanoyl-cardiolipin synthase (CLPNSI17), EC 2.7.8.-
   2 Phosphatidylglycerol (15-methyl-hexadecanoyl, iso-C17) ⇌ cardiolipin (15-methyl-hexadecanoyl, iso-C17) + Glycerol  (cytosol)
   Genes: ERR2230143.contigs.RAST.CDS.3468 or ERR2230143.contigs.RAST.CDS.382

27. Glycerol Kinase (GLYK), EC 2.7.1.30
   ATP + Glycerol → ADP + Glycerol 3-phosphate + H+  (cytosol)
   Genes: ERR2230143.contigs.RAST.CDS.4164

28. anteisoheptadecanoyl-glycerol-3-phosphate O-acyltransferase (G3PATAI17), EC 2.3.1.15
   fa12coa,Anteiso-C17:0 CoA Anteisoheptadecanoyl-CoA + Glycerol 3-phosphate → 1-anteisoheptadecanoyl-sn-glycerol 3-phosphate (14-methyl-hexadecanoyl, anteiso-C17) + CoA  (cytosol)

29. anteisoheptadecanoyl-1-acylglycerol-3-phosphate O-acyltransferase (ACOAAGPATAI17), EC 2.3.1.51
   1-anteisoheptadecanoyl-sn-glycerol 3-phosphate (14-methyl-hexadecanoyl, anteiso-C17) + fa12coa,Anteiso-C17:0 CoA Anteisoheptadecanoyl-CoA → CoA + 1,2-dianteisoheptadecanoyl-sn-glycerol 3-phosphate (14-methyl-hexadecanoyl, anteiso-C17)  (cytosol)
   Genes: ERR2230143.contigs.RAST.CDS.2498

30. anteisoheptadecanoyl-phosphatidate cytidylyltransferase (DASYNAI17), EC 2.7.7.41
   CTP + H+ + 1,2-dianteisoheptadecanoyl-sn-glycerol 3-phosphate (14-methyl-hexadecanoyl, anteiso-C17) → CDP-1,2-dianteisoheptadecanoylglycerol (14-methyl-hexadecanoyl, anteiso-C17) + Diphosphate  (cytosol)
   Genes: ERR2230143.contigs.RAST.CDS.361

31. anteisoheptadecanoyl-CDPdiacylglycerolsn-glycerol-3-phosphate 3-phosphatidyltransferase (PGSAAI17), EC 2.7.8.5
   CDP-1,2-dianteisoheptadecanoylglycerol (14-methyl-hexadecanoyl, anteiso-C17) + Glycerol 3-phosphate → CMP + H+ + Phosphatidylglycerophosphate (14-methyl-hexadecanoyl, anteiso-C17)  (cytosol)
   Genes: ERR2230143.contigs.RAST.CDS.2524

32. anteisoheptadecanoyl-Phosphatidylglycerophosphate phosphohydrolase (PGPPAI17), EC 3.1.3.27
   H2O + Phosphatidylglycerophosphate (14-methyl-hexadecanoyl, anteiso-C17) → Phosphatidylglycerol (14-methyl-hexadecanoyl, anteiso-C17) + phosphate  (cytosol)
   Genes: ERR2230143.contigs.RAST.CDS.2526

33. anteisoheptadecanoyl-CDPdiacylglycerol-serine O-phosphatidyltransferase (PSSAAI17), EC 2.7.8.8
   CDP-1,2-dianteisoheptadecanoylglycerol (14-methyl-hexadecanoyl, anteiso-C17) + L-serine → CMP + H+ + Phosphatidylserine (14-methyl-hexadecanoyl, anteiso-C17)  (cytosol)
   Genes: ERR2230143.contigs.RAST.CDS.1708

34. anteisoheptadecanoyl-phosphatidylserine decarboxylase (PSDAI17), EC 4.1.1.65
   H+ + Phosphatidylserine (14-methyl-hexadecanoyl, anteiso-C17) → CO2 + Phosphatidylethanolamine (14-methyl-hexadecanoyl, anteiso-C17)  (cytosol)
   Genes: ERR2230143.contigs.RAST.CDS.1707

35. isoheptadecanoyl-glycerol-3-phosphate O-acyltransferase (G3PATI17), EC 2.3.1.15
   Glycerol 3-phosphate + fa11coa, Iso-C17:0 CoA Isoheptadecanoyl-CoA → 1-isoheptadecanoyl-sn-glycerol 3-phosphate (15-methyl-hexadecanoyl, iso-C17) + CoA  (cytosol)

36. isoheptadecanoyl-1-acylglycerol-3-phosphate O-acyltransferase (ACOAAGPATI17), EC 2.3.1.51
   1-isoheptadecanoyl-sn-glycerol 3-phosphate (15-methyl-hexadecanoyl, iso-C17) + fa11coa, Iso-C17:0 CoA Isoheptadecanoyl-CoA → CoA + 1,2-diisoheptadecanoyl-sn-glycerol 3-phosphate (15-methyl-hexadecanoyl, iso-C17)  (cytosol)
   Genes: ERR2230143.contigs.RAST.CDS.2498

37. isoheptadecanoyl-phosphatidate cytidylyltransferase (DASYNI17), EC 2.7.7.41
   CTP + H+ + 1,2-diisoheptadecanoyl-sn-glycerol 3-phosphate (15-methyl-hexadecanoyl, iso-C17) → CDP-1,2-diisoheptadecanoylglycerol (15-methyl-hexadecanoyl, iso-C17) + Diphosphate  (cytosol)
   Genes: ERR2230143.contigs.RAST.CDS.361

38. isoheptadecanoyl-CDPdiacylglycerolsn-glycerol-3-phosphate 3-phosphatidyltransferase (PGSAI17), EC 2.7.8.5
   CDP-1,2-diisoheptadecanoylglycerol (15-methyl-hexadecanoyl, iso-C17) + Glycerol 3-phosphate → CMP + H+ + Phosphatidylglycerophosphate (15-methyl-hexadecanoyl, iso-C17)  (cytosol)
   Genes: ERR2230143.contigs.RAST.CDS.2524

39. isoheptadecanoyl-Phosphatidylglycerophosphate phosphohydrolase (PGPPI17), EC 3.1.3.27
   H2O + Phosphatidylglycerophosphate (15-methyl-hexadecanoyl, iso-C17) → Phosphatidylglycerol (15-methyl-hexadecanoyl, iso-C17) + phosphate  (cytosol)
   Genes: ERR2230143.contigs.RAST.CDS.2526

40. isoheptadecanoyl-CDPdiacylglycerol-serine O-phosphatidyltransferase (PSSAI17), EC 2.7.8.8
   CDP-1,2-diisoheptadecanoylglycerol (15-methyl-hexadecanoyl, iso-C17) + L-serine → CMP + H+ + Phosphatidylserine (15-methyl-hexadecanoyl, iso-C17)  (cytosol)
   Genes: ERR2230143.contigs.RAST.CDS.1708

41. isoheptadecanoyl-phosphatidylserine decarboxylase (PSDI17), EC 4.1.1.65
   H+ + Phosphatidylserine (15-methyl-hexadecanoyl, iso-C17) → CO2 + Phosphatidylethanolamine (15-methyl-hexadecanoyl, iso-C17)  (cytosol)
   Genes: ERR2230143.contigs.RAST.CDS.1707

42. glycerol-3-phosphate cytidylyltransferase (G3PCT), EC 2.7.7.39
   CTP + Glycerol 3-phosphate + H+ → CDPglycerol + Diphosphate  (cytosol)
   Genes: ERR2230143.contigs.RAST.CDS.1117

43. Glycerol-3-Phosphate Dehydrogenase (NAD) (G3PD1), EC 1.1.1.94
   Glycerol 3-phosphate + NAD+ ⇌ Dihydroxyacetone phosphate + H+ + NADH  (cytosol)
   Genes: ERR2230143.contigs.RAST.CDS.3517

44. Alkaline Phosphatase (ALKP), EC 3.1.3.1
   Dihydroxyacetone phosphate + H2O → glycerone + phosphate  (cytosol)
   Genes: ERR2230143.contigs.RAST.CDS.4219 or ERR2230143.contigs.RAST.CDS.1369 or ERR2230143.contigs.RAST.CDS.3269

45. glycerol-3-phosphate dehydrogenase (NADP) (G3PD2), EC 1.1.1.94
   Glycerol 3-phosphate + NADP+ → Dihydroxyacetone phosphate + H+ + NADPH  (cytosol)
   Genes: ERR2230143.contigs.RAST.CDS.3517

46. Phosphatidylglycerol synthase (n-C12:0) (PGSA120), EC 2.7.8.5
   CDP-1,2-didodecanoylglycerol + Glycerol 3-phosphate → CMP + H+ + Phosphatidylglycerophosphate (didodecanoyl, n-C12:0)  (cytosol)
   Genes: ERR2230143.contigs.RAST.CDS.2524

47. phosphatidylglycerol phosphate phosphatase (n-C14:0) (PGPP120), EC 3.1.3.27
   H2O + Phosphatidylglycerophosphate (didodecanoyl, n-C12:0) → Phosphatidylglycerol (didodecanoyl, n-C12:0) + phosphate  (cytosol)
   Genes: ERR2230143.contigs.RAST.CDS.2526

48. Phosphatidylglycerol synthase (n-C14:1) (PGSA141), EC 2.7.8.5
   CDP-1,2-ditetradec-7-enoylglycerol + Glycerol 3-phosphate → CMP + H+ + Phosphatidylglycerophosphate (ditetradec-7-enoyl, n-C14:1)  (cytosol)
   Genes: ERR2230143.contigs.RAST.CDS.2524

49. phosphatidylglycerol phosphate phosphatase (n-C14:1) (PGPP141), EC 3.1.3.27
   H2O + Phosphatidylglycerophosphate (ditetradec-7-enoyl, n-C14:1) → Phosphatidylglycerol (ditetradec-7-enoyl, n-C14:1) + phosphate  (cytosol)
   Genes: ERR2230143.contigs.RAST.CDS.2526

50. Phosphatidylglycerol synthase (n-C16:0) (PGSA160), EC 2.7.8.5
   CDP-1,2-dihexadecanoylglycerol + Glycerol 3-phosphate → CMP + H+ + Phosphatidylglycerophosphate (dihexadecanoyl, n-C16:0)  (cytosol)
   Genes: ERR2230143.contigs.RAST.CDS.2524

51. phosphatidylglycerol phosphate phosphatase (n-C16:0) (PGPP160), EC 3.1.3.27
   H2O + Phosphatidylglycerophosphate (dihexadecanoyl, n-C16:0) → Phosphatidylglycerol (dihexadecanoyl, n-C16:0) + phosphate  (cytosol)
   Genes: ERR2230143.contigs.RAST.CDS.2526

52. Phosphatidylglycerol synthase (n-C16:1) (PGSA161), EC 2.7.8.5
   CDP-1,2-dihexadec-9-enoylglycerol + Glycerol 3-phosphate → CMP + H+ + Phosphatidylglycerophosphate (dihexadec-9-enoyl, n-C16:1)  (cytosol)
   Genes: ERR2230143.contigs.RAST.CDS.2524

53. phosphatidylglycerol phosphate phosphatase (n-C16:1) (PGPP161), EC 3.1.3.27
   H2O + Phosphatidylglycerophosphate (dihexadec-9-enoyl, n-C16:1) → Phosphatidylglycerol (dihexadec-9-enoyl, n-C16:1) + phosphate  (cytosol)
   Genes: ERR2230143.contigs.RAST.CDS.2526

54. Phosphatidylglycerol synthase (n-C18:0) (PGSA180), EC 2.7.8.5
   CDP-1,2-dioctadecanoylglycerol + Glycerol 3-phosphate → CMP + H+ + Phosphatidylglycerophosphate (dioctadecanoyl, n-C18:0)  (cytosol)
   Genes: ERR2230143.contigs.RAST.CDS.2524

55. phosphatidylglycerol phosphate phosphatase (n-C18:0) (PGPP180), EC 3.1.3.27
   H2O + Phosphatidylglycerophosphate (dioctadecanoyl, n-C18:0) → Phosphatidylglycerol (dioctadecanoyl, n-C18:0) + phosphate  (cytosol)
   Genes: ERR2230143.contigs.RAST.CDS.2526

56. Phosphatidylglycerol synthase (n-C18:1) (PGSA181), EC 2.7.8.5
   CDP-1,2-dioctadec-11-enoylglycerol + Glycerol 3-phosphate → CMP + H+ + Phosphatidylglycerophosphate (dioctadec-11-enoyl, n-C18:1)  (cytosol)
   Genes: ERR2230143.contigs.RAST.CDS.2524

57. phosphatidylglycerol phosphate phosphatase (n-C18:1) (PGPP181), EC 3.1.3.27
   H2O + Phosphatidylglycerophosphate (dioctadec-11-enoyl, n-C18:1) → Phosphatidylglycerol (dioctadec-11-enoyl, n-C18:1) + phosphate  (cytosol)
   Genes: ERR2230143.contigs.RAST.CDS.2526

58. anteisopentadecanoyl-CDPdiacylglycerolsn-glycerol-3-phosphate 3-phosphatidyltransferase (PGSAAI15), EC 2.7.8.5
   CDP-1,2-dianteisopentadecanoylglycerol (12-methyl-tetradecanoyl, anteiso-C15) + Glycerol 3-phosphate → CMP + H+ + Phosphatidylglycerophosphate (12-methyl-tetradecanoyl, anteiso-C15)  (cytosol)
   Genes: ERR2230143.contigs.RAST.CDS.2524

59. anteisopentadecanoyl-Phosphatidylglycerophosphate phosphohydrolase (PGPPAI15), EC 3.1.3.27
   H2O + Phosphatidylglycerophosphate (12-methyl-tetradecanoyl, anteiso-C15) → Phosphatidylglycerol (12-methyl-tetradecanoyl, anteiso-C15) + phosphate  (cytosol)
   Genes: ERR2230143.contigs.RAST.CDS.2526

60. isotetradecanoyl-CDPdiacylglycerolsn-glycerol-3-phosphate 3-phosphatidyltransferase (PGSAI14), EC 2.7.8.5
   CDP-1,2-diisotetradecanoylglycerol (12-methyl-tridecanoyl, iso-C14) + Glycerol 3-phosphate → CMP + H+ + Phosphatidylglycerophosphate (12-methyltridecanoyl, iso-C14)  (cytosol)
   Genes: ERR2230143.contigs.RAST.CDS.2524

61. isotetradecanoyl-Phosphatidylglycerophosphate phosphohydrolase (PGPPI14), EC 3.1.3.27
   H2O + Phosphatidylglycerophosphate (12-methyltridecanoyl, iso-C14) → Phosphatidylglycerol (12-methyltridecanoyl, iso-C14) + phosphate  (cytosol)
   Genes: ERR2230143.contigs.RAST.CDS.2526

62. isopentadecanoyl-CDPdiacylglycerolsn-glycerol-3-phosphate 3-phosphatidyltransferase (PGSAI15), EC 2.7.8.5
   CDP-1,2-diisopentadecanoylglycerol (13-methyl-tetradecanoyl, iso-C15) + Glycerol 3-phosphate → CMP + H+ + Phosphatidylglycerophosphate (13-methyltetradecanoyl, iso-C15)  (cytosol)
   Genes: ERR2230143.contigs.RAST.CDS.2524

63. isopentadecanoyl-Phosphatidylglycerophosphate phosphohydrolase (PGPPI15), EC 3.1.3.27
   H2O + Phosphatidylglycerophosphate (13-methyltetradecanoyl, iso-C15) → Phosphatidylglycerol (13-methyltetradecanoyl, iso-C15) + phosphate  (cytosol)
   Genes: ERR2230143.contigs.RAST.CDS.2526

64. isohexadecanoyl-CDPdiacylglycerolsn-glycerol-3-phosphate 3-phosphatidyltransferase (PGSAI16), EC 2.7.8.5
   CDP-1,2-diisohexadecanoylglycerol (14-methyl-pentadecanoyl, iso-C16) + Glycerol 3-phosphate → CMP + H+ + Phosphatidylglycerophosphate (14-methylpentadecanoyl, iso-C16)  (cytosol)
   Genes: ERR2230143.contigs.RAST.CDS.2524

65. isohexadecanoyl-Phosphatidylglycerophosphate phosphohydrolase (PGPPI16), EC 3.1.3.27
   H2O + Phosphatidylglycerophosphate (14-methylpentadecanoyl, iso-C16) → Phosphatidylglycerol (14-methylpentadecanoyl, iso-C16) + phosphate  (cytosol)
   Genes: ERR2230143.contigs.RAST.CDS.2526

66. Phosphatidylserine syntase (n-C14:0) (PSSA140), EC 2.7.8.8
   CDP-1,2-ditetradecanoylglycerol + L-serine → CMP + H+ + phosphatidylserine (ditetradecanoyl, n-C14:0)  (cytosol)
   Genes: ERR2230143.contigs.RAST.CDS.1708

67. Phosphatidylserine decarboxylase (n-C14:0) (PSD140), EC 4.1.1.65
   H+ + phosphatidylserine (ditetradecanoyl, n-C14:0) → CO2 + phosphatidylethanolamine (ditetradecanoyl, n-C14:0)  (cytosol)
   Genes: ERR2230143.contigs.RAST.CDS.1707

68. stearoyl-1-acylglycerol-3-phosphate O-acyltransferase (ACOAAGPAT180), EC 2.3.1.51
   1-octadecanoyl-sn-glycerol 3-phosphate + Stearoyl-CoA (n-C18:0CoA) → CoA + 1,2-dioctadecanoyl-sn-glycerol 3-phosphate  (cytosol)
   Genes: ERR2230143.contigs.RAST.CDS.2498

69. CDP-diacylglycerol synthetase (n-C18:0) (DASYN180), EC 2.7.7.41
   CTP + H+ + 1,2-dioctadecanoyl-sn-glycerol 3-phosphate → CDP-1,2-dioctadecanoylglycerol + Diphosphate  (cytosol)
   Genes: ERR2230143.contigs.RAST.CDS.361

70. Phosphatidylserine syntase (n-C18:0) (PSSA180), EC 2.7.8.8
   CDP-1,2-dioctadecanoylglycerol + L-serine → CMP + H+ + phosphatidylserine (dioctadecanoyl, n-C18:0)  (cytosol)
   Genes: ERR2230143.contigs.RAST.CDS.1708

71. Phosphatidylserine decarboxylase (n-C18:0) (PSD180), EC 4.1.1.65
   H+ + phosphatidylserine (dioctadecanoyl, n-C18:0) → CO2 + phosphatidylethanolamine (dioctadecanoyl, n-C18:0)  (cytosol)
   Genes: ERR2230143.contigs.RAST.CDS.1707

72. palmitoyl-1-acylglycerol-3-phosphate O-acyltransferase (ACOAAGPAT160), EC 2.3.1.51
   1-hexadecanoyl-sn-glycerol 3-phosphate + Palmitoyl-CoA (n-C16:0CoA) → CoA + 1,2-dihexadecanoyl-sn-glycerol 3-phosphate  (cytosol)
   Genes: ERR2230143.contigs.RAST.CDS.2498

73. CDP-diacylglycerol synthetase (n-C16:0) (DASYN160), EC 2.7.7.41
   CTP + H+ + 1,2-dihexadecanoyl-sn-glycerol 3-phosphate → CDP-1,2-dihexadecanoylglycerol + Diphosphate  (cytosol)
   Genes: ERR2230143.contigs.RAST.CDS.361

74. Phosphatidylserine syntase (n-C16:0) (PSSA160), EC 2.7.8.8
   CDP-1,2-dihexadecanoylglycerol + L-serine → CMP + H+ + phosphatidylserine (dihexadecanoyl, n-C16:0)  (cytosol)
   Genes: ERR2230143.contigs.RAST.CDS.1708

75. Phosphatidylserine decarboxylase (n-C16:0) (PSD160), EC 4.1.1.65
   H+ + phosphatidylserine (dihexadecanoyl, n-C16:0) → CO2 + phosphatidylethanolamine (dihexadecanoyl, n-C16:0)  (cytosol)
   Genes: ERR2230143.contigs.RAST.CDS.1707

76. isotetradecanoyl-1-acylglycerol-3-phosphate O-acyltransferase (ACOAAGPATI14), EC 2.3.1.51
   1-isotetradecanoyl-sn-glycerol 3-phosphate (12-methyl-tridecanoyl, iso-C14) + fa1coa,Iso-C14:0 CoA Isotetradecanoyl-CoA → CoA + H+ + 1,2-diisotetradecanoyl-sn-glycerol 3-phosphate (12-methyl-tridecanoyl, iso-C14)  (cytosol)
   Genes: ERR2230143.contigs.RAST.CDS.2498

77. isotetradecanoyl-phosphatidate cytidylyltransferase (DASYNI14), EC 2.7.7.41
   CTP + H+ + 1,2-diisotetradecanoyl-sn-glycerol 3-phosphate (12-methyl-tridecanoyl, iso-C14) → CDP-1,2-diisotetradecanoylglycerol (12-methyl-tridecanoyl, iso-C14) + Diphosphate  (cytosol)
   Genes: ERR2230143.contigs.RAST.CDS.361

78. isotetradecanoyl-CDPdiacylglycerol-serine O-phosphatidyltransferase (PSSAI14), EC 2.7.8.8
   CDP-1,2-diisotetradecanoylglycerol (12-methyl-tridecanoyl, iso-C14) + L-serine → CMP + H+ + Phosphatidylserine (12-methyl-tridecanoyl, iso-C14)  (cytosol)
   Genes: ERR2230143.contigs.RAST.CDS.1708

79. isotetradecanoyl-phosphatidylserine decarboxylase (PSDI14), EC 4.1.1.65
   H+ + Phosphatidylserine (12-methyl-tridecanoyl, iso-C14) → CO2 + Phosphatidylethanolamine (12-methyl-tridecanoyl, iso-C14)  (cytosol)
   Genes: ERR2230143.contigs.RAST.CDS.1707

80. isopentadecanoyl-1-acylglycerol-3-phosphate O-acyltransferase (ACOAAGPATI15), EC 2.3.1.51
   1-isopentadecanoyl-sn-glycerol 3-phosphate (13-methyl-tetradecanoyl, iso-C15) + fa3coa,Iso-C15:0 CoA Isopentadecanoyl-CoA → CoA + H+ + 1,2-diisopentadecanoyl-sn-glycerol 3-phosphate (13-methyl-tetradecanoyl, iso-C15)  (cytosol)
   Genes: ERR2230143.contigs.RAST.CDS.2498

81. isopentadecanoyl-phosphatidate cytidylyltransferase (DASYNI15), EC 2.7.7.41
   CTP + H+ + 1,2-diisopentadecanoyl-sn-glycerol 3-phosphate (13-methyl-tetradecanoyl, iso-C15) → CDP-1,2-diisopentadecanoylglycerol (13-methyl-tetradecanoyl, iso-C15) + Diphosphate  (cytosol)
   Genes: ERR2230143.contigs.RAST.CDS.361

82. isopentadecanoyl-CDPdiacylglycerol-serine O-phosphatidyltransferase (PSSAI15), EC 2.7.8.8
   CDP-1,2-diisopentadecanoylglycerol (13-methyl-tetradecanoyl, iso-C15) + L-serine → CMP + H+ + Phosphatidylserine (13-methyl-tetradecanoyl, iso-C15)  (cytosol)
   Genes: ERR2230143.contigs.RAST.CDS.1708

83. isopentadecanoyl-phosphatidylserine decarboxylase (PSDI15), EC 4.1.1.65
   H+ + Phosphatidylserine (13-methyl-tetradecanoyl, iso-C15) → CO2 + Phosphatidylethanolamine (13-methyl-tetradecanoyl, iso-C15)  (cytosol)
   Genes: ERR2230143.contigs.RAST.CDS.1707

84. isohexadecanoyl-1-acylglycerol-3-phosphate O-acyltransferase (ACOAAGPATI16), EC 2.3.1.51
   1-isohexadecanoyl-sn-glycerol 3-phosphate (14-methyl-pentadecanoyl, iso-C16) + fa6coa,Iso-C16:0 CoA Isohexadecanoyl-CoA → CoA + H+ + 1,2-diisohexadecanoyl-sn-glycerol 3-phosphate (14-methyl-pentadecanoyl, iso-C16)  (cytosol)
   Genes: ERR2230143.contigs.RAST.CDS.2498

85. isohexadecanoyl-phosphatidate cytidylyltransferase (DASYNI16), EC 2.7.7.41
   CTP + H+ + 1,2-diisohexadecanoyl-sn-glycerol 3-phosphate (14-methyl-pentadecanoyl, iso-C16) → CDP-1,2-diisohexadecanoylglycerol (14-methyl-pentadecanoyl, iso-C16) + Diphosphate  (cytosol)
   Genes: ERR2230143.contigs.RAST.CDS.361

86. isohexadecanoyl-CDPdiacylglycerol-serine O-phosphatidyltransferase (PSSAI16), EC 2.7.8.8
   CDP-1,2-diisohexadecanoylglycerol (14-methyl-pentadecanoyl, iso-C16) + L-serine → CMP + H+ + Phosphatidylserine (14-methyl-pentadecanoyl, iso-C16)  (cytosol)
   Genes: ERR2230143.contigs.RAST.CDS.1708

87. isohexadecanoyl-phosphatidylserine decarboxylase (PSDI16), EC 4.1.1.65
   H+ + Phosphatidylserine (14-methyl-pentadecanoyl, iso-C16) → CO2 + Phosphatidylethanolamine (14-methyl-pentadecanoyl, iso-C16)  (cytosol)
   Genes: ERR2230143.contigs.RAST.CDS.1707

88. anteisopentadecanoyl-1-acylglycerol-3-phosphate O-acyltransferase (ACOAAGPATAI15), EC 2.3.1.51
   1-anteisopentadecanoyl-sn-glycerol 3-phosphate (12-methyl-tetradecanoyl, anteiso-C15) + fa4coa,Anteiso-C15:0 CoA Anteisopentadecanoyl-CoA → CoA + H+ + 1,2-dianteisopentadecanoyl-sn-glycerol 3-phosphate (12-methyl-tetradecanoyl, anteiso-C15)  (cytosol)
   Genes: ERR2230143.contigs.RAST.CDS.2498

89. anteisopentadecanoyl-phosphatidate cytidylyltransferase (DASYNAI15), EC 2.7.7.41
   CTP + H+ + 1,2-dianteisopentadecanoyl-sn-glycerol 3-phosphate (12-methyl-tetradecanoyl, anteiso-C15) → CDP-1,2-dianteisopentadecanoylglycerol (12-methyl-tetradecanoyl, anteiso-C15) + Diphosphate  (cytosol)
   Genes: ERR2230143.contigs.RAST.CDS.361

90. anteisopentadecanoyl-CDPdiacylglycerol-serine O-phosphatidyltransferase (PSSAAI15), EC 2.7.8.8
   CDP-1,2-dianteisopentadecanoylglycerol (12-methyl-tetradecanoyl, anteiso-C15) + L-serine → CMP + H+ + Phosphatidylserine (12-methyl-tetradecanoyl, anteiso-C15)  (cytosol)
   Genes: ERR2230143.contigs.RAST.CDS.1708

91. anteisopentadecanoyl-phosphatidylserine decarboxylase (PSDAI15), EC 4.1.1.65
   H+ + Phosphatidylserine (12-methyl-tetradecanoyl, anteiso-C15) → CO2 + Phosphatidylethanolamine (12-methyl-tetradecanoyl, anteiso-C15)  (cytosol)
   Genes: ERR2230143.contigs.RAST.CDS.1707

92. CDP-diacylglycerol synthetase (n-C12:0) (DASYN120), EC 2.7.7.41
   CTP + H+ + 1,2-didodecanoyl-sn-glycerol 3-phosphate → CDP-1,2-didodecanoylglycerol + Diphosphate  (cytosol)
   Genes: ERR2230143.contigs.RAST.CDS.361

93. Phosphatidylserine syntase (n-C12:0) (PSSA120), EC 2.7.8.8
   CDP-1,2-didodecanoylglycerol + L-serine → CMP + H+ + phosphatidylserine (didodecanoyl, n-C12:0)  (cytosol)
   Genes: ERR2230143.contigs.RAST.CDS.1708

94. Phosphatidylserine decarboxylase (n-C12:0) (PSD120), EC 4.1.1.65
   H+ + phosphatidylserine (didodecanoyl, n-C12:0) → CO2 + phosphatidylethanolamine (didodecanoyl, n-C12:0)  (cytosol)
   Genes: ERR2230143.contigs.RAST.CDS.1707

95. 1-tetradecanoyl-sn-glycerol 3-phosphate O-acyltransferase (n-C14:0) (AGPAT140), EC 2.3.1.51
   1-tetradecanoyl-sn-glycerol 3-phosphate + Myristoyl-ACP (n-C14:0ACP) → acyl carrier protein + 1,2-ditetradecanoyl-sn-glycerol 3-phosphate  (cytosol)
   Genes: ERR2230143.contigs.RAST.CDS.2498

96. 1-tetradec-7-enoyl-sn-glycerol 3-phosphate O-acyltransferase (n-C14:1) (AGPAT141), EC 2.3.1.51
   1-tetradec-7-enoyl-sn-glycerol 3-phosphate + cis-tetradec-7-enoyl-[acyl-carrier protein] (n-C14:1) → acyl carrier protein + 1,2-ditetradec-7-enoyl-sn-glycerol 3-phosphate  (cytosol)
   Genes: ERR2230143.contigs.RAST.CDS.2498

97. CDP-diacylglycerol synthetase (n-C14:1) (DASYN141), EC 2.7.7.41
   CTP + H+ + 1,2-ditetradec-7-enoyl-sn-glycerol 3-phosphate → CDP-1,2-ditetradec-7-enoylglycerol + Diphosphate  (cytosol)
   Genes: ERR2230143.contigs.RAST.CDS.361

98. Phosphatidylserine syntase (n-C14:1) (PSSA141), EC 2.7.8.8
   CDP-1,2-ditetradec-7-enoylglycerol + L-serine → CMP + H+ + phosphatidylserine (ditetradec-7-enoyl, n-C14:1)  (cytosol)
   Genes: ERR2230143.contigs.RAST.CDS.1708

99. Phosphatidylserine decarboxylase (n-C14:1) (PSD141), EC 4.1.1.65
   H+ + phosphatidylserine (ditetradec-7-enoyl, n-C14:1) → CO2 + phosphatidylethanolamine (ditetradec-7-enoyl, n-C14:1)  (cytosol)
   Genes: ERR2230143.contigs.RAST.CDS.1707

100. 1-hexadecanoyl-sn-glycerol 3-phosphate O-acyltransferase (n-C16:0) (AGPAT160), EC 2.3.1.51
   1-hexadecanoyl-sn-glycerol 3-phosphate + Palmitoyl-ACP (n-C16:0ACP) → acyl carrier protein + 1,2-dihexadecanoyl-sn-glycerol 3-phosphate  (cytosol)
   Genes: ERR2230143.contigs.RAST.CDS.2498

101. 1-hexadec-7-enoyl-sn-glycerol 3-phosphate O-acyltransferase (n-C16:1) (AGPAT161), EC 2.3.1.51
   1-hexadec-9-enoyl-sn-glycerol 3-phosphate + cis-hexadec-9-enoyl-[acyl-carrier protein] (n-C16:1) → acyl carrier protein + 1,2-dihexadec-9-enoyl-sn-glycerol 3-phosphate  (cytosol)
   Genes: ERR2230143.contigs.RAST.CDS.2498

102. CDP-diacylglycerol synthetase (n-C16:1) (DASYN161), EC 2.7.7.41
   CTP + H+ + 1,2-dihexadec-9-enoyl-sn-glycerol 3-phosphate → CDP-1,2-dihexadec-9-enoylglycerol + Diphosphate  (cytosol)
   Genes: ERR2230143.contigs.RAST.CDS.361

103. Phosphatidylserine syntase (n-C16:1) (PSSA161), EC 2.7.8.8
   CDP-1,2-dihexadec-9-enoylglycerol + L-serine → CMP + H+ + phosphatidylserine (dihexadec-9-enoyl, n-C16:1)  (cytosol)
   Genes: ERR2230143.contigs.RAST.CDS.1708

104. Phosphatidylserine decarboxylase (n-C16:1) (PSD161), EC 4.1.1.65
   H+ + phosphatidylserine (dihexadec-9-enoyl, n-C16:1) → CO2 + phosphatidylethanolamine (dihexadec-9enoyl, n-C16:1)  (cytosol)
   Genes: ERR2230143.contigs.RAST.CDS.1707

105. 1-octadecanoyl-sn-glycerol 3-phosphate O-acyltransferase (n-C18:0) (AGPAT180), EC 2.3.1.51
   1-octadecanoyl-sn-glycerol 3-phosphate + Octadecanoyl-ACP (n-C18:0ACP) → acyl carrier protein + 1,2-dioctadecanoyl-sn-glycerol 3-phosphate  (cytosol)
   Genes: ERR2230143.contigs.RAST.CDS.2498

106. 1-octadec-7-enoyl-sn-glycerol 3-phosphate O-acyltransferase (n-C18:1) (AGPAT181), EC 2.3.1.51
   1-octadec-11-enoyl-sn-glycerol 3-phosphate + cis-octadec-11-enoyl-[acyl-carrier protein] (n-C18:1) → acyl carrier protein + 1,2-dioctadec-11-enoyl-sn-glycerol 3-phosphate  (cytosol)
   Genes: ERR2230143.contigs.RAST.CDS.2498

107. CDP-diacylglycerol synthetase (n-C18:1) (DASYN181), EC 2.7.7.41
   CTP + H+ + 1,2-dioctadec-11-enoyl-sn-glycerol 3-phosphate → CDP-1,2-dioctadec-11-enoylglycerol + Diphosphate  (cytosol)
   Genes: ERR2230143.contigs.RAST.CDS.361

108. Phosphatidylserine syntase (n-C18:1) (PSSA181), EC 2.7.8.8
   CDP-1,2-dioctadec-11-enoylglycerol + L-serine → CMP + H+ + phosphatidylserine (dioctadec-11-enoyl, n-C18:1)  (cytosol)
   Genes: ERR2230143.contigs.RAST.CDS.1708

109. Phosphatidylserine decarboxylase (n-C18:1) (PSD181), EC 4.1.1.65
   H+ + phosphatidylserine (dioctadec-11-enoyl, n-C18:1) → CO2 + phosphatidylethanolamine (dioctadec-11-enoyl, n-C18:1)  (cytosol)
   Genes: ERR2230143.contigs.RAST.CDS.1707

110. diacylglycerol kinase (n-C12:0) (DAGK120), EC 2.7.1.107
   1,2-Diacyl-sn-glycerol (didodecanoyl, n-C12:0) + ATP → ADP + H+ + 1,2-didodecanoyl-sn-glycerol 3-phosphate  (cytosol)
   Genes: ERR2230143.contigs.RAST.CDS.2935

111. diacylglycerol kinase (n-C14:0) (DAGK140), EC 2.7.1.107
   1,2-Diacyl-sn-glycerol (ditetradecanoyl, n-C14:0) + ATP → ADP + H+ + 1,2-ditetradecanoyl-sn-glycerol 3-phosphate  (cytosol)
   Genes: ERR2230143.contigs.RAST.CDS.2935

112. diacylglycerol kinase (n-C14:1) (DAGK141), EC 2.7.1.107
   1,2-Diacyl-sn-glycerol (ditetradec-7-enoyl, n-C14:1) + ATP → ADP + H+ + 1,2-ditetradec-7-enoyl-sn-glycerol 3-phosphate  (cytosol)
   Genes: ERR2230143.contigs.RAST.CDS.2935

113. diacylglycerol kinase (n-C16:0) (DAGK160), EC 2.7.1.107
   1,2-Diacyl-sn-glycerol (dihexadecanoyl, n-C16:0) + ATP → ADP + H+ + 1,2-dihexadecanoyl-sn-glycerol 3-phosphate  (cytosol)
   Genes: ERR2230143.contigs.RAST.CDS.2935

114. diacylglycerol kinase (n-C16:1) (DAGK161), EC 2.7.1.107
   1,2-Diacyl-sn-glycerol (dihexadec-9-enoyl, n-C16:1) + ATP → ADP + H+ + 1,2-dihexadec-9-enoyl-sn-glycerol 3-phosphate  (cytosol)
   Genes: ERR2230143.contigs.RAST.CDS.2935

115. diacylglycerol kinase (n-C18:0) (DAGK180), EC 2.7.1.107
   1,2-Diacyl-sn-glycerol (dioctadecanoyl, n-C18:0) + ATP → ADP + H+ + 1,2-dioctadecanoyl-sn-glycerol 3-phosphate  (cytosol)
   Genes: ERR2230143.contigs.RAST.CDS.2935

116. diacylglycerol kinase (n-C18:1) (DAGK181), EC 2.7.1.107
   1,2-Diacyl-sn-glycerol (dioctadec-11-enoyl, n-C18:1) + ATP → ADP + H+ + 1,2-dioctadec-11-enoyl-sn-glycerol 3-phosphate  (cytosol)
   Genes: ERR2230143.contigs.RAST.CDS.2935

117. Glycerophosphodiester Phosphodiesterase (Glycerophosphocholine) (GPDDA1), EC 3.1.4.2, 3.1.4.46
   sn-Glycero-3-phosphocholine + H2O → Choline + Glycerol 3-phosphate + H+  (cytosol)
   Genes: ERR2230143.contigs.RAST.CDS.3857 or ERR2230143.contigs.RAST.CDS.2613 or ERR2230143.contigs.RAST.CDS.977

118. Glycerophosphodiester phosphodiesterase (Glycerophosphoethanolamine) (GPDDA2), EC 3.1.4.46
   sn-Glycero-3-phosphoethanolamine + H2O → Ethanolamine + Glycerol 3-phosphate + H+  (cytosol)
   Genes: ERR2230143.contigs.RAST.CDS.977 or ERR2230143.contigs.RAST.CDS.3857 or ERR2230143.contigs.RAST.CDS.2613

119. Glycerophosphodiester phosphodiesterase (Glycerophosphoglycerol) (GPDDA4), EC 3.1.4.46
   Glycerophosphoglycerol + H2O → Glycerol 3-phosphate + Glycerol + H+  (cytosol)
   Genes: ERR2230143.contigs.RAST.CDS.977 or ERR2230143.contigs.RAST.CDS.2613 or ERR2230143.contigs.RAST.CDS.3857

120. anteisoheptadecanoyl-Diacylglycerol kinase (IAHDGK), EC 2.7.1.107
   1,2-Dianteisoheptadecanoyl-sn-glycerol + ATP → ADP + H+ + 1,2-dianteisoheptadecanoyl-sn-glycerol 3-phosphate (14-methyl-hexadecanoyl, anteiso-C17)  (cytosol)
   Genes: ERR2230143.contigs.RAST.CDS.2935

121. anteisopentadecanoyl-Diacylglycerol kinase (IAPDGK), EC 2.7.1.107
   1,2-Dianteisopentadecanoyl-sn-glycerol + ATP → ADP + H+ + 1,2-dianteisopentadecanoyl-sn-glycerol 3-phosphate (12-methyl-tetradecanoyl, anteiso-C15)  (cytosol)
   Genes: ERR2230143.contigs.RAST.CDS.2935

122. isoheptadecanoyl-Diacylglycerol kinase (IHDGK), EC 2.7.1.107
   1,2-Diisoheptadecanoyl-sn-glycerol + ATP → ADP + H+ + 1,2-diisoheptadecanoyl-sn-glycerol 3-phosphate (15-methyl-hexadecanoyl, iso-C17)  (cytosol)
   Genes: ERR2230143.contigs.RAST.CDS.2935

123. isohexadecanoyl-Diacylglycerol kinase (IHXDGK), EC 2.7.1.107
   1,2-Diisohexadecanoyl-sn-glycerol + ATP → ADP + H+ + 1,2-diisohexadecanoyl-sn-glycerol 3-phosphate (14-methyl-pentadecanoyl, iso-C16)  (cytosol)
   Genes: ERR2230143.contigs.RAST.CDS.2935

124. isopentadecanoyl-Diacylglycerol kinase (IPDGK), EC 2.7.1.107
   1,2-Diisopentadecanoyl-sn-glycerol + ATP → ADP + H+ + 1,2-diisopentadecanoyl-sn-glycerol 3-phosphate (13-methyl-tetradecanoyl, iso-C15)  (cytosol)
   Genes: ERR2230143.contigs.RAST.CDS.2935

125. isotetradecanoyl-Diacylglycerol kinase (ITDGK), EC 2.7.1.107
   1,2-Diisotetradecanoyl-sn-glycerol + ATP → ADP + H+ + 1,2-diisotetradecanoyl-sn-glycerol 3-phosphate (12-methyl-tridecanoyl, iso-C14)  (cytosol)
   Genes: ERR2230143.contigs.RAST.CDS.2935